Organism: Beta vulgaris subsp. vulgaris
Source: MapMan bin assignment (MapMan store resource 534)

Genes assigned to this bin (1):
- bv1_004500_ieec

MapMan bin: Cell wall organisation > cutin and suberin > cuticular lipid formation > monoacylglyceryl ester monomer biosynthesis > cutin sn-glycerol-3-phosphate acyltransferase
Identifier: 21.9.1.5.1
Parent bin: Cell wall organisation > cutin and suberin > cuticular lipid formation > monoacylglyceryl ester monomer biosynthesis
